# Lysine biosynthesis - Adhaeribacter radiodurans
KEGG pathway add00300
Organism: Adhaeribacter radiodurans (Prokaryotes > Bacteria > Bacteroidota > Adhaeribacter)
Projected from a reference pathway through KEGG orthologs, so not all of it need apply to this organism.
Class: Metabolism > Amino acid metabolism

[Lysine biosynthesis, DAP aminotransferase pathway, aspartate => lysine (module M00527, complete in this genome)]
(1) L-Aspartate => 4-Phospho-L-aspartate. ATP + L-Aspartate <=> ADP + 4-Phospho-L-aspartate (R00480, EC 2.7.2.4). Catalysed by aspartate kinase: HUW48_05300, HUW48_06250, HUW48_07780; bifunctional aspartokinase / homoserine dehydrogenase 1: thrA (HUW48_22715).
(2) 4-Phospho-L-aspartate => L-Aspartate 4-semialdehyde. L-Aspartate 4-semialdehyde + Orthophosphate + NADP+ <=> 4-Phospho-L-aspartate + NADPH + H+ (R02291, EC 1.2.1.11). Catalysed by aspartate-semialdehyde dehydrogenase: HUW48_19955.
(3) L-Aspartate 4-semialdehyde => (2S,4S)-4-Hydroxy-2,3,4,5-tetrahydrodipicolinate. L-Aspartate 4-semialdehyde + Pyruvate <=> (2S,4S)-4-Hydroxy-2,3,4,5-tetrahydrodipicolinate + H2O (R10147, EC 4.3.3.7). Catalysed by 4-hydroxy-tetrahydrodipicolinate synthase: HUW48_16030.
(4) (2S,4S)-4-Hydroxy-2,3,4,5-tetrahydrodipicolinate => 2,3,4,5-Tetrahydrodipicolinate. 2,3,4,5-Tetrahydrodipicolinate + NAD+ + H2O <=> (2S,4S)-4-Hydroxy-2,3,4,5-tetrahydrodipicolinate + NADH + H+ (R04198, EC 1.17.1.8). Catalysed by 4-hydroxy-tetrahydrodipicolinate reductase: dapB (HUW48_07995). Alternatively: 2,3,4,5-Tetrahydrodipicolinate + NADP+ + H2O <=> (2S,4S)-4-Hydroxy-2,3,4,5-tetrahydrodipicolinate + NADPH + H+ (R04199, EC 1.17.1.8). Catalysed by 4-hydroxy-tetrahydrodipicolinate reductase: dapB.
(5) 2,3,4,5-Tetrahydrodipicolinate <=> LL-2,6-Diaminoheptanedioate. LL-2,6-Diaminoheptanedioate + 2-Oxoglutarate <=> 2,3,4,5-Tetrahydrodipicolinate + L-Glutamate + H2O (R07613, EC 2.6.1.83). Catalysed by LL-diaminopimelate aminotransferase: HUW48_17970.
(6) LL-2,6-Diaminoheptanedioate <=> meso-2,6-Diaminoheptanedioate (R02735, EC 5.1.1.7). Catalysed by diaminopimelate epimerase: HUW48_20360.
(7) meso-2,6-Diaminoheptanedioate => L-Lysine. meso-2,6-Diaminoheptanedioate <=> L-Lysine + CO2 (R00451, EC 4.1.1.20). Catalysed by diaminopimelate decarboxylase: lysA (HUW48_05295).

[Lysine biosynthesis, succinyl-DAP pathway, aspartate => lysine (module M00016, partly present)]
(1) L-Aspartate => 4-Phospho-L-aspartate. Reaction R00480 (HUW48_05300, HUW48_06250, HUW48_07780, thrA), as in step 1 of module M00527.
(2) 4-Phospho-L-aspartate => L-Aspartate 4-semialdehyde. Reaction R02291 (HUW48_19955), as in step 2 of module M00527.
(3) L-Aspartate 4-semialdehyde => (2S,4S)-4-Hydroxy-2,3,4,5-tetrahydrodipicolinate. Reaction R10147 (HUW48_16030), as in step 3 of module M00527.
(4) (2S,4S)-4-Hydroxy-2,3,4,5-tetrahydrodipicolinate => 2,3,4,5-Tetrahydrodipicolinate. Reaction R04198 (dapB), as in step 4 of module M00527. Alternatively: Reaction R04199 (dapB), as in step 4 of module M00527.
(5) 2,3,4,5-Tetrahydrodipicolinate => N-Succinyl-2-L-amino-6-oxoheptanedioate. Succinyl-CoA + 2,3,4,5-Tetrahydrodipicolinate + H2O <=> CoA + N-Succinyl-2-L-amino-6-oxoheptanedioate (R04365, EC 2.3.1.117). Catalysed by 2,3,4,5-tetrahydropyridine-2,6-dicarboxylate N-succinyltransferase: HUW48_10170.
(6) N-Succinyl-2-L-amino-6-oxoheptanedioate <=> N-Succinyl-LL-2,6-diaminoheptanedioate. N-Succinyl-LL-2,6-diaminoheptanedioate + 2-Oxoglutarate <=> N-Succinyl-2-L-amino-6-oxoheptanedioate + L-Glutamate (R04475, EC 2.6.1.17). Catalysed by acetylornithine/N-succinyldiaminopimelate aminotransferase: HUW48_11430.
(7) N-Succinyl-LL-2,6-diaminoheptanedioate => LL-2,6-Diaminoheptanedioate. Reaction R02734. No gene is listed for this step.
(8) LL-2,6-Diaminoheptanedioate <=> meso-2,6-Diaminoheptanedioate. Reaction R02735 (HUW48_20360), as in step 6 of module M00527.
(9) meso-2,6-Diaminoheptanedioate => L-Lysine. Reaction R00451 (lysA), as in step 7 of module M00527.

[Further reactions]
  meso-2,6-Diaminoheptanedioate => UDP-N-acetylmuramoyl-L-alanyl-gamma-D-glutamyl-meso-2,6-diaminopimelate. ATP + UDP-N-acetylmuramoyl-L-alanyl-D-glutamate + meso-2,6-Diaminoheptanedioate <=> ADP + Orthophosphate + UDP-N-acetylmuramoyl-L-alanyl-gamma-D-glutamyl-meso-2,6-diaminopimelate (R02788, EC 6.3.2.13). Catalysed by UDP-N-acetylmuramoyl-L-alanyl-D-glutamate--2,6-diaminopimelate ligase: HUW48_15790.
  UDP-N-acetylmuramoyl-L-alanyl-gamma-D-glutamyl-meso-2,6-diaminopimelate => UDP-N-acetylmuramoyl-L-alanyl-D-glutamyl-6-carboxy-L-lysyl-D-alanyl-D-alanine. ATP + UDP-N-acetylmuramoyl-L-alanyl-gamma-D-glutamyl-meso-2,6-diaminopimelate + D-Alanyl-D-alanine <=> ADP + Orthophosphate + UDP-N-acetylmuramoyl-L-alanyl-D-glutamyl-6-carboxy-L-lysyl-D-alanyl-D-alanine (R04617, EC 6.3.2.10). Catalysed by Alr-MurF fusion protein: HUW48_25295; UDP-N-acetylmuramoyl-tripeptide--D-alanyl-D-alanine ligase: HUW48_22370.
  L-Homoserine <=> L-Aspartate 4-semialdehyde. L-Homoserine + NAD+ <=> L-Aspartate 4-semialdehyde + NADH + H+ (R01773, EC 1.1.1.3). Catalysed by homoserine dehydrogenase: HUW48_03010; bifunctional aspartokinase / homoserine dehydrogenase 1: thrA.
  L-Homoserine <=> L-Aspartate 4-semialdehyde. L-Homoserine + NADP+ <=> L-Aspartate 4-semialdehyde + NADPH + H+ (R01775, EC 1.1.1.3). Catalysed by homoserine dehydrogenase: HUW48_03010; bifunctional aspartokinase / homoserine dehydrogenase 1: thrA.

[Modules complete in this genome]
  Lysine biosynthesis, DAP aminotransferase pathway, aspartate => lysine (M00527)
